N(7)-methylguanine-tRNA biosynthesis in Lipomyces starkeyi NRRL Y-11557

Class: tRNA modification. Proteins placed by automatic annotation (unreviewed entries).

Member: tRNA (guanine(46)-N(7))-methyltransferase (EC 2.1.1.33). Genes: TRM8 (LIPSTDRAFT_71430, A0A1E3Q7H0)
  guanosine(46) in tRNA + S-adenosyl-L-methionine = N(7)-methylguanosine(46) in tRNA + S-adenosyl-L-homocysteine [RHEA:42708]
